Secondary bile acid biosynthesis - Mycolicibacterium senegalense
KEGG pathway msen00121
Organism: Mycolicibacterium senegalense (Prokaryotes > Bacteria > Actinomycetota > Mycolicibacterium)
Genes are placed on KEGG's reference pathway by orthology. The organism may not use every step.
Class: Metabolism > Lipid metabolism

The secondary bile acids are derived from the primary bile acids by the enzymatic action of intestinal bacteria through the process of deconjugation and dehydroxylation. The secondary bile acids in humans include deoxycholic acid and lithocholic acid, formed from the 7alpha-dehydroxylation of cholic acid and chenodeoxycholic acid, respectively.

Genes
K3U95_23390: SDR family oxidoreductase [K00076; EC 1.1.1.159]
K3U95_23635: SDR family oxidoreductase [K00076; EC 1.1.1.159]
K3U95_01455: AMP-binding protein [K15868; EC 6.2.1.7]
